Organism: Paraburkholderia caballeronis. Proteins placed by automatic annotation (unreviewed entries).

Sub-pathway: XMP from IMP
Step 1 of 1: IMP dehydrogenase (EC 1.1.1.205). Genes: guaB (SAMN05192542_105464, A0A1H7NEL5)
  IMP + NAD(+) + H2O = XMP + NADH + H(+) [RHEA:11708]

Pathway: XMP biosynthesis via de novo pathway (purine metabolism) in Paraburkholderia caballeronis.
